IL-6-type cytokine receptor ligand interactions

Organism: Rattus norvegicus
Source: Reactome R-RNO-6788467

Inferred computationally, by protein orthology, from the curated human pathway; names of forms and residue numbers follow that pathway's proteins.

PMID: 12773095, 9716487

Part of: Interleukin-6 family signaling

Steps (the source gives no order; links and order are inferred where one step's product is used by another):

Step 1. CRLF1 binds CLCF1
Reaction: CRLF1 + CLCF1 -> CRLF1:CLCF1
Takes place in: extracellular region
Where:
  CRLF1:CLCF1 = complex of CRLF1, CLCF1
PMID: 15450249, 10966616
Next: step 2

Step 2. CRLF1:CLCF1 binds CNTRF
Reaction: CNTFR [plasma membrane] + CRLF1:CLCF1 [extracellular region] -> CNTFR:CRLF1:CLCF1 [plasma membrane]
Where:
  CNTFR:CRLF1:CLCF1 = complex of CNTFR, CRLF1:CLCF1
PMID: 21715184, 18246092, 7852997, 11294841, 10966616, 8552649

Step 3. JAKs bind LIFR
Reaction: LIFR [plasma membrane] + JAK1, JAK2, (TYK2) [cytosol] -> JAKs:LIFR [plasma membrane]
Where:
  JAK1, JAK2, (TYK2) = any of A0A8I6AM23, Jak2, TYK2
  JAKs:LIFR = complex of LIFR, JAK1, JAK2, (TYK2)
PMID: 10586060, 8272873
Next: step 9, step 4, step 5

Step 4. LIF binds LIFR
Reaction: LIF [extracellular region] + JAKs:LIFR [plasma membrane] -> LIF:LIFR:JAKs [plasma membrane]
Where:
  LIF:LIFR:JAKs = complex of LIF, JAKs:LIFR
PMID: 15519241, 12601009, 9334309, 1457124, 1566332, 12410313, 3127201

Step 5. CTF1 binds LIFR:JAKs
Reaction: CTF1 [extracellular region] + JAKs:LIFR [plasma membrane] -> CTF1:LIFR:JAKs [plasma membrane]
Where:
  CTF1:LIFR:JAKs = complex of CTF1, JAKs:LIFR
PMID: 10583628, 7862649, 7738033, 11834704

Step 6. IL11 binds IL11RA
Reaction: IL11 [extracellular region] + Il11ra1 [plasma membrane] -> IL11RA:IL11 [plasma membrane]
Where:
  IL11RA:IL11 = complex of IL11, Il11ra1
PMID: 9560294, 7670098, 7957045, 8360477
Next: step 7

Step 7. IL11:IL11RA binds IL6ST:JAK1,JAK2,(TYK2)
Reaction: IL11RA:IL11 + IL6ST:JAK1, JAK2, (TYK2) -> IL6RA:IL6:IL6RB:JAKs
Takes place in: plasma membrane
Where:
  IL6ST:JAK1, JAK2, (TYK2) = complex of JAK1, JAK2, (TYK2), IL6ST
  IL6RA:IL6:IL6RB:JAKs = complex of IL11RA:IL11, IL6ST:JAK1, JAK2, (TYK2)
PMID: 7957045, 8637716

Step 8. gp130:JAKs bind CNTFR
Reaction: CNTF:CNTFR,CRLF1:CLCF1:CNTFR + IL6ST:JAK1, JAK2, (TYK2) -> CNTF:CNTFR,CRLF1:CLCF1:CNTFR:IL6ST:JAK1, JAK2, (TYK2)
Takes place in: plasma membrane
Where:
  CNTF:CNTFR,CRLF1:CLCF1:CNTFR = any of CNTF:CNTFR, CNTFR:CRLF1:CLCF1
  CNTF:CNTFR = complex of CNTF, CNTFR
  CNTF:CNTFR,CRLF1:CLCF1:CNTFR:IL6ST:JAK1, JAK2, (TYK2) = complex of CNTF:CNTFR,CRLF1:CLCF1:CNTFR, IL6ST:JAK1, JAK2, (TYK2)
PMID: 12707266, 7852997, 9143707, 8552649
Next: step 9

Step 9. LIFR:JAKs bind gp130:JAKs:CNTFR
Reaction: CNTF:CNTFR,CRLF1:CLCF1:CNTFR:IL6ST:JAK1, JAK2, (TYK2) + JAKs:LIFR -> CNTF:CNTFR,CRLF1:CLCF1:CNTFR:gp130:JAKs:LIFR:JAKs
Takes place in: plasma membrane
Where:
  CNTF:CNTFR,CRLF1:CLCF1:CNTFR:gp130:JAKs:LIFR:JAKs = complex of CNTF:CNTFR,CRLF1:CLCF1:CNTFR:IL6ST:JAK1, JAK2, (TYK2), JAKs:LIFR
PMID: 21715184, 16051226, 11943154, 9238703, 8390097

Step 10. IL31:IL31RA:JAK1 binds OSMR:JAK1
Reaction: OSMR:JAK1 + IL31:IL31RA:JAK1 -> IL31:IL31RA:JAK1:OSMR:JAK1
Takes place in: plasma membrane
Where:
  OSMR:JAK1 = complex of OSMR, A0A8I6AM23
  IL31:IL31RA:JAK1 = complex of A0A8I5ZNP8, IL31RA:JAK1
  IL31RA:JAK1 = complex of IL31RA, A0A8I6AM23
  IL31:IL31RA:JAK1:OSMR:JAK1 = complex of OSMR:JAK1, IL31:IL31RA:JAK1
PMID: 19920145, 26306032, 15627637

Step 11. JAKs bind OSMR
Reaction: JAK1, JAK2, (TYK2) [cytosol] + OSMR [plasma membrane] -> JAKs:OSMR [plasma membrane]
Where:
  JAKs:OSMR = complex of JAK1, JAK2, (TYK2), OSMR
PMID: 10586060, 8272873

Step 12. OSM binds LIFR:JAKs,OSMR:JAKs
Reaction: OSM [extracellular region] + LIFR:JAKs,OSMR:JAKs [plasma membrane] -> OSM:OSMR,LIFR [plasma membrane]
Where:
  LIFR:JAKs,OSMR:JAKs = any of JAKs:LIFR, JAKs:OSMR
  OSM:OSMR,LIFR = complex of OSM, LIFR:JAKs,OSMR:JAKs
PMID: 3117884, 12811586, 2779549, 10579456, 8119965, 15450253

Step 13. CNTF binds CNTFR complex
Reaction: CNTF [extracellular region] + CNTFR [plasma membrane] -> CNTF:CNTFR [plasma membrane]
PMID: 7852997, 8627290, 10812968

Step 14. OSM,LIF,CTF1 receptor complex binds gp130
Reaction: LIF,OSM,CTF1 receptor complex + IL6ST -> LIF,OSM receptor complex:gp130
Takes place in: plasma membrane
Where:
  LIF,OSM,CTF1 receptor complex = any of LIF:LIFR:JAKs, OSM:OSMR,LIFR, CTF1:LIFR:JAKs
  LIF,OSM receptor complex:gp130 = complex of LIF,OSM,CTF1 receptor complex, IL6ST
PMID: 15519241, 2779549

Members (17): A0A8I5ZNP8, A0A8I6AM23, Clcf1, Cntf, Cntfr, Crlf1, Ctf1, Il11, Il11ra1, Il31ra, Il6st, Jak2, Lif, Lifr, Osm, Osmr, Tyk2